Organism: Colletotrichum incanum. Proteins placed by automatic annotation (unreviewed entries).

Sub-pathway: isopentenyl diphosphate from (R)-mevalonate
Step 1 of 3: mevalonate kinase (EC 2.7.1.36). Genes: CI238_05090 (A0A167BQA2)
  (R)-mevalonate + ATP = (R)-5-phosphomevalonate + ADP + H(+) [RHEA:17065]
Step 2 of 3: phosphomevalonate kinase (EC 2.7.4.2). Genes: CI238_02399 (A0A167A9Q8)
  (R)-5-phosphomevalonate + ATP = (R)-5-diphosphomevalonate + ADP [RHEA:16341]
Step 3 of 3: diphosphomevalonate decarboxylase (EC 4.1.1.33). Genes: CI238_02217 (A0A161VWA0)
  (R)-5-diphosphomevalonate + ATP = isopentenyl diphosphate + ADP + CO2 + phosphate [RHEA:23732]

Pathway: isopentenyl diphosphate biosynthesis via mevalonate pathway (isoprenoid biosynthesis) in Colletotrichum incanum.
